Organism: Helianthus annuus
Source: MapMan bin assignment (PLAZA 5.0)

Biosynthesis (26):
HanXRQChr01g0005591, HanXRQChr01g0011591, HanXRQChr03g0060761, HanXRQChr04g0110221, HanXRQChr04g0112421, HanXRQChr05g0129221, HanXRQChr05g0149301, HanXRQChr05g0149321, HanXRQChr06g0165991, HanXRQChr06g0178631, HanXRQChr07g0205651, HanXRQChr10g0306111, HanXRQChr10g0306121, HanXRQChr10g0319091, HanXRQChr11g0334761, HanXRQChr11g0338811, HanXRQChr12g0376971, HanXRQChr13g0393951, HanXRQChr15g0468621, HanXRQChr15g0470891, HanXRQChr15g0473871, HanXRQChr15g0473881, HanXRQChr15g0473911, HanXRQChr17g0562201, HanXRQChr17g0562211,
HanXRQChr17g0567781

Perception and signal transduction (34):
HanXRQChr02g0056481, HanXRQChr03g0079081, HanXRQChr03g0065991, HanXRQChr09g0261311, HanXRQChr12g0378231, HanXRQChr10g0315601, HanXRQChr13g0402931, HanXRQChr15g0483721, HanXRQChr09g0258291, HanXRQChr17g0533471, HanXRQChr06g0167711, HanXRQChr14g0441501, HanXRQChr05g0147681, HanXRQChr05g0151851, HanXRQChr09g0244711, HanXRQChr03g0082591, HanXRQChr09g0242011, HanXRQChr06g0183021, HanXRQChr14g0459091, HanXRQChr11g0350181, HanXRQChr14g0447461, HanXRQChr16g0530861, HanXRQChr07g0195371, HanXRQChr03g0092271, HanXRQChr01g0027351,
HanXRQChr12g0356231, HanXRQChr13g0425501, HanXRQChr12g0378881, HanXRQChr13g0403931, HanXRQChr01g0030871, HanXRQChr12g0386201, HanXRQChr06g0165941, HanXRQChr01g0000941, HanXRQChr07g0190421

MapMan bin: Phytohormone action > ethylene
Identifier: 11.5
Parent bin: Phytohormone action
Child terms with annotated genes: Phytohormone action > ethylene > biosynthesis (26); Phytohormone action > ethylene > perception and signal transduction (34)
